Protein modification > glycosylation > N-linked glycosylation > dolichol-phosphate-linked oligosaccharide precursor assembly > alpha-1,3-mannosyltransferase (ALG3)
Physcomitrium patens, MapMan bin assignment (MapMan store resource 542)

Identifier: 18.1.1.4.7
Parent bin: Protein modification > glycosylation > N-linked glycosylation > dolichol-phosphate-linked oligosaccharide precursor assembly

Genes assigned to this bin (1):
- pp3c10_8510v3.1
